EMBL GEMs Bartonella tribocorum CIP 105476: Inorganic Ion Transport and Metabolism
Organism: Bartonella tribocorum CIP 105476
22 reactions and 13 genes.
The model file names no subsystems; reactions are grouped by the subsystem or pathway that their identifiers have in BiGG, VMH, KEGG or MetaCyc, so a group may be only a fragment of its pathway.

- Calcium [cytosol] + Sodium [periplasm] ⇌ Sodium [cytosol] + Calcium [periplasm]. Calcium / sodium antiporter (1:1), no gene assigned.
- H+ [cytosol] + 2 Chloride [periplasm] → 2 Chloride [cytosol] + H+ [periplasm]. Chloride transport out via proton antiport (2:1) (periplasm), no gene assigned.
- Co2+ [cytosol] + H+ [periplasm] → H+ [cytosol] + Co2+ [periplasm]. Cobalt (Co+2) transport out via proton antiport (periplasm), encoded by WP_038473772.1.
- Cu2+ [periplasm] → Cu2+ [cytosol]. Copper transport in via permease (no H+), no gene assigned.
- ATP [cytosol] + H2O [cytosol] + Fe-enterobactin [periplasm] → ADP [cytosol] + Fe-enterobactin [cytosol] + H+ [cytosol] + Phosphate [cytosol]. Fe-enterobactin transport via ABC system (periplasm) (EC 3.6.3.34), no gene assigned.
- FADH2 + 2 Fe-enterobactin → 2 Enterochelin + FAD + 2 Fe2+ + 2 H+ in the cytosol. Fe-enterobactin reduction (Fe(III)-unloading), no gene assigned.
- Fe2+ [cytosol] + H+ [periplasm] → H+ [cytosol] + Fe2+ [periplasm]. Iron (Fe+2) transport out via proton antiport (periplasm), encoded by WP_038473772.1.
- Enterochelin [periplasm] + H+ [periplasm] → H+ [cytosol] + Enterochelin [extracellular space]. Enterochelin transport (secretion periplasm), encoded by WP_038473749.1.
- ATP [cytosol] + H2O [cytosol] + Magnesium [periplasm] → ADP [cytosol] + H+ [cytosol] + Magnesium [cytosol] + Phosphate [cytosol]. Magnesium (Mg+2) ABC transporter (ubtake, periplasm) (EC 3.6.3.2), encoded by WP_012230548.1.
- Sodium [cytosol] + 2 H+ [periplasm] → 2 H+ [cytosol] + Sodium [periplasm]. Sodium proton antiporter (H:NA is 2) (periplasm), encoded by WP_012231157.1.
- Sodium [cytosol] + H+ [periplasm] → H+ [cytosol] + Sodium [periplasm]. Sodium transport out via proton antiport (cytoplasm to periplasm), encoded by WP_012231899.1 or WP_012232243.1.
- Ammonium [periplasm] ⇌ Ammonium [cytosol]. Ammonia reversible transport (periplasm), spontaneous (no gene).
- Nickel [cytosol] + H+ [periplasm] → H+ [cytosol] + Nickel [periplasm]. Nickle (Ni+2) transport out via proton antiport (periplasm), encoded by WP_038473772.1.
- ATP [cytosol] + H2O [cytosol] + Salmochelin-S4-Fe-III [periplasm] → ADP [cytosol] + H+ [cytosol] + Phosphate [cytosol] + Salmochelin-S4-Fe-III [cytosol]. Salmochelin S4 Fe III transport via ABC system periplasm, no gene assigned.
- FADH2 + 2 Salmochelin-S4-Fe-III → FAD + 2 Fe2+ + 2 H+ + 2 Salmochelin-S4 in the cytosol. Salmochelin S4 Fe III reduction Fe III unloading, no gene assigned.
- H+ [periplasm] + Salmochelin-S4 [periplasm] → H+ [cytosol] + Salmochelin-S4 [extracellular space]. Salmochelin S4 transport secretion periplasm, no gene assigned.
- H+ [periplasm] + Sulfate [periplasm] → H+ [cytosol] + Sulfate [cytosol]. Sulfate transport in via proton symport (periplasm to cytoplasm), no gene assigned.
- Zinc [cytosol] + H+ [periplasm] → H+ [cytosol] + Zinc [periplasm]. Zinc (Zn+2) transport out via proton antiport (periplasm), encoded by WP_038473772.1.
- H+ [periplasm] + Potassium [periplasm] → H+ [cytosol] + Potassium [cytosol]. Potassium transport in via proton symport (periplasm), encoded by WP_012231433.1 or (WP_012231278.1 and WP_012231433.1).
- Potassium [cytosol] + H+ [periplasm] → H+ [cytosol] + Potassium [periplasm]. Potassium transport out via proton antiport (periplasm), encoded by WP_012231899.1 or WP_012232017.1 or WP_012232243.1.
- Mn2+ [cytosol] + H+ [periplasm] → H+ [cytosol] + Mn2+ [periplasm]. Manganese (Mn+2) transport out via proton antiport (periplasm), encoded by WP_038473772.1.
- ATP [cytosol] + H2O [cytosol] + Mn2+ [periplasm] → ADP [cytosol] + H+ [cytosol] + Mn2+ [cytosol] + Phosphate [cytosol]. Manganese Mn2 transport via ABC system periplasm (EC 3.6.3.35), encoded by WP_012230410.1 and WP_012230412.1 and WP_012230414.1 and WP_012230416.1.

Genes: WP_038473772.1, WP_038473749.1, WP_012231433.1, WP_012231278.1, WP_012231899.1, WP_012232017.1, WP_012232243.1, WP_012230548.1, WP_012230410.1, WP_012230412.1, WP_012230414.1, WP_012230416.1, WP_012231157.1